Folate biosynthesis - Nanchangia anserum
KEGG pathway wik00790
Organism: Nanchangia anserum (Prokaryotes > Bacteria > Actinomycetota > Nanchangia)
Projected from a reference pathway through KEGG orthologs, so not all of it need apply to this organism.
Class: Metabolism > Metabolism of cofactors and vitamins

Tetrahydrofolate biosynthesis, GTP => THF (module M00126, partly present)
1. GTP => Formamidopyrimidine nucleoside triphosphate. GTP + H2O <=> Formamidopyrimidine nucleoside triphosphate (R00428, EC 3.5.4.16). Catalysed by GTP cyclohydrolase IA: folE (H8R18_08000).
2. Formamidopyrimidine nucleoside triphosphate => 2,5-Diaminopyrimidine nucleoside triphosphate. Formamidopyrimidine nucleoside triphosphate + H2O <=> 2,5-Diaminopyrimidine nucleoside triphosphate + Formate (R05046, EC 3.5.4.16). Catalysed by GTP cyclohydrolase IA: folE.
3. 2,5-Diaminopyrimidine nucleoside triphosphate <=> 2,5-Diamino-6-(5'-triphosphoryl-3',4'-trihydroxy-2'-oxopentyl)-amino-4-oxopyrimidine (R05048, EC 3.5.4.16). Catalysed by GTP cyclohydrolase IA: folE.
4. 2,5-Diamino-6-(5'-triphosphoryl-3',4'-trihydroxy-2'-oxopentyl)-amino-4-oxopyrimidine => 7,8-Dihydroneopterin 3'-triphosphate. 7,8-Dihydroneopterin 3'-triphosphate + H2O <=> 2,5-Diamino-6-(5'-triphosphoryl-3',4'-trihydroxy-2'-oxopentyl)-amino-4-oxopyrimidine (R04639, EC 3.5.4.16). Catalysed by GTP cyclohydrolase IA: folE.
5. 7,8-Dihydroneopterin 3'-triphosphate => Dihydroneopterin phosphate. Reaction R04638. No gene is listed for this step.
6. Dihydroneopterin phosphate => 7,8-Dihydroneopterin. Reaction R04621. No gene is listed for this step.
7. 7,8-Dihydroneopterin => 6-(Hydroxymethyl)-7,8-dihydropterin. 7,8-Dihydroneopterin <=> Glycolaldehyde + 6-(Hydroxymethyl)-7,8-dihydropterin (R03504, EC 4.1.2.25). Catalysed by dihydroneopterin aldolase / 2-amino-4-hydroxy-6-hydroxymethyldihydropteridine diphosphokinase: folK (H8R18_07990).
8. 6-(Hydroxymethyl)-7,8-dihydropterin => 6-Hydroxymethyl-7,8-dihydropterin diphosphate. ATP + 6-(Hydroxymethyl)-7,8-dihydropterin <=> AMP + 6-Hydroxymethyl-7,8-dihydropterin diphosphate (R03503, EC 2.7.6.3). Catalysed by dihydroneopterin aldolase / 2-amino-4-hydroxy-6-hydroxymethyldihydropteridine diphosphokinase: folK.
9. From the product of step 7: 6-(Hydroxymethyl)-7,8-dihydropterin => Dihydropteroate. 6-(Hydroxymethyl)-7,8-dihydropterin + 4-Aminobenzoate <=> Dihydropteroate + H2O (R03066, EC 2.5.1.15). Catalysed by dihydropteroate synthase: folP (H8R18_07995).
10. From the product of step 8: 6-Hydroxymethyl-7,8-dihydropterin diphosphate => Dihydropteroate. 6-Hydroxymethyl-7,8-dihydropterin diphosphate + 4-Aminobenzoate <=> Diphosphate + Dihydropteroate (R03067, EC 2.5.1.15). Catalysed by dihydropteroate synthase: folP.
11. Dihydropteroate => Dihydrofolate. ATP + Dihydropteroate + L-Glutamate <=> ADP + Orthophosphate + Dihydrofolate (R02237, EC 6.3.2.12, 6.3.2.17). Catalysed by dihydrofolate synthase / folylpolyglutamate synthase: H8R18_05580.
12. Dihydrofolate <=> Tetrahydrofolate. Tetrahydrofolate + NAD+ <=> Dihydrofolate + NADH + H+ (R00936, EC 1.5.1.3). Catalysed by dihydrofolate reductase: H8R18_05100. Alternatively: Tetrahydrofolate + NADP+ <=> Dihydrofolate + NADPH + H+ (R00939, EC 1.5.1.3). Catalysed by dihydrofolate reductase: H8R18_05100.

Molybdenum cofactor biosynthesis, GTP => molybdenum cofactor (module M00880, partly present)
1. GTP => (8S)-3',8-Cyclo-7,8-dihydroguanosine 5'-triphosphate. GTP + S-Adenosyl-L-methionine + Reduced acceptor <=> (8S)-3',8-Cyclo-7,8-dihydroguanosine 5'-triphosphate + 5'-Deoxyadenosine + L-Methionine + Acceptor (R09394, EC 4.1.99.22). Catalysed by GTP 3',8-cyclase: moaA (H8R18_05815).
2. (8S)-3',8-Cyclo-7,8-dihydroguanosine 5'-triphosphate => Precursor Z. (8S)-3',8-Cyclo-7,8-dihydroguanosine 5'-triphosphate + H2O <=> Precursor Z + Diphosphate (R11372, EC 4.6.1.17). Catalysed by cyclic pyranopterin monophosphate synthase: moaC (H8R18_05840).
3. Precursor Z => Molybdopterin. Precursor Z + 2 Thiocarboxy-[sulfur-carrier protein] <=> Molybdopterin + 2 Sulfur-carrier protein (R09395, EC 2.8.1.12). Catalysed by molybdopterin synthase catalytic subunit: H8R18_05825.
4. Molybdopterin => Adenylated molybdopterin. Reaction R09726. No gene is listed for this step.
5. Adenylated molybdopterin => Molybdoenzyme molybdenum cofactor. Adenylated molybdopterin + Molybdate <=> Molybdoenzyme molybdenum cofactor + AMP + H2O (R09735, EC 2.10.1.1). Catalysed by molybdopterin molybdotransferase: H8R18_05835, H8R18_06155.

Further reactions
- GTP => 2,5-Diamino-6-(5-phospho-D-ribosylamino)pyrimidin-4(3H)-one. GTP + 4 H2O <=> Formate + 2,5-Diamino-6-(5-phospho-D-ribosylamino)pyrimidin-4(3H)-one + 2 Orthophosphate (R00425, EC 3.5.4.25). Catalysed by 3,4-dihydroxy 2-butanone 4-phosphate synthase / GTP cyclohydrolase II: ribA (H8R18_06035).
- Dihydrofolate <=> Folate. Dihydrofolate + NAD+ <=> Folate + NADH + H+ (R02235, EC 1.5.1.3). Catalysed by dihydrofolate reductase: H8R18_05100.
- Folate => Tetrahydrofolate. Tetrahydrofolate + 2 NAD+ <=> Folate + 2 NADH + 2 H+ (R00937, EC 1.5.1.3). Catalysed by dihydrofolate reductase: H8R18_05100.
- Tetrahydrofolate <=> THF-L-glutamate. ATP + Tetrahydrofolate + L-Glutamate <=> ADP + Orthophosphate + THF-L-glutamate (R00942, EC 6.3.2.17). Catalysed by dihydrofolate synthase / folylpolyglutamate synthase: H8R18_05580.
- Folate => Tetrahydrofolate. Tetrahydrofolate + 2 NADP+ <=> Folate + 2 NADPH + 2 H+ (R00940, EC 1.5.1.3). Catalysed by dihydrofolate reductase: H8R18_05100.
- Dihydrofolate <=> Folate. Dihydrofolate + NADP+ <=> Folate + NADPH + H+ (R02236, EC 1.5.1.3). Catalysed by dihydrofolate reductase: H8R18_05100.
- 7,8-Dihydrobiopterin => Tetrahydrobiopterin. Tetrahydrobiopterin + NADP+ <=> 7,8-Dihydrobiopterin + NADPH + H+ (R11765, EC 1.5.1.3). Catalysed by dihydrofolate reductase: H8R18_05100.
- Chorismate => 4-Amino-4-deoxychorismate. Chorismate + L-Glutamine <=> 4-Amino-4-deoxychorismate + L-Glutamate (R01716, EC 2.6.1.85). Catalysed by para-aminobenzoate synthetase component II: H8R18_08195.
- THF-polyglutamate <=> THF-polyglutamate. ATP + THF-polyglutamate(n) + L-Glutamate <=> ADP + Orthophosphate + THF-polyglutamate(n+1) (R04241, EC 6.3.2.17). Catalysed by dihydrofolate synthase / folylpolyglutamate synthase: H8R18_05580.
